Organism: Spirodela polyrhiza
Source: MapMan bin assignment (MapMan store resource 545)

Genes assigned to this bin (1):
- spipo6g0033500

MapMan bin: Secondary metabolism > terpenoids > cycloartenol biosynthesis > squalene synthase
Identifier: 9.1.5.1
Parent bin: Secondary metabolism > terpenoids > cycloartenol biosynthesis
